Organism: Rhamnella rubrinervis. Proteins placed by automatic annotation (unreviewed entries).

Other members. Genes: FNV43_RR27339 (A0A8K0DQU9), FNV43_RR21865 (A0A8K0DVF1), FNV43_RR22271 (A0A8K0DW90), FNV43_RR23048 (A0A8K0GSL0), FNV43_RR17488 (A0A8K0GVR8), FNV43_RR14115 (A0A8K0H2G2), FNV43_RR09211 (A0A8K0HAX1), FNV43_RR10108 (A0A8K0HBQ8), FNV43_RR04480 (A0A8K0HM02), FNV43_RR14388 (A0A8K0MGB0), FNV43_RR07086 (A0A8K0MM18), FNV43_RR05703 (A0A8K0MRV5), FNV43_RR01123 (A0A8K0MSN4)

Pathway: glycosylphosphatidylinositol-anchor biosynthesis (glycolipid biosynthesis) in Rhamnella rubrinervis.
